A KEGG organism pathway
Organism: Vitreoscilla sp. C1 (Prokaryotes > Bacteria > Betaproteobacteria > Vitreoscilla)
Genes are placed on KEGG's reference pathway by orthology. The organism may not use every step.

[Reaction sequence 1 (genes listed for only part of it)]
1) Tetrahydrofolate <=> 5,10-Methylenetetrahydrofolate. 5,10-Methylenetetrahydrofolate + Glycine + H2O <=> Tetrahydrofolate + L-Serine (R00945, EC 2.1.2.1). Catalysed by glycine hydroxymethyltransferase: ADP71_06770, ADP71_13900.
2) 5,10-Methylenetetrahydrofolate <=> 5,10-Methenyltetrahydrofolate. 5,10-Methylenetetrahydrofolate + NADP+ <=> 5,10-Methenyltetrahydrofolate + NADPH (R01220, EC 1.5.1.5). Catalysed by methylenetetrahydrofolate dehydrogenase (NADP+) / methenyltetrahydrofolate cyclohydrolase: ADP71_01180.
3) 5,10-Methenyltetrahydrofolate <=> 10-Formyltetrahydrofolate. 5,10-Methenyltetrahydrofolate + H2O <=> 10-Formyltetrahydrofolate + H+ (R01655, EC 3.5.4.9). Catalysed by methylenetetrahydrofolate dehydrogenase (NADP+) / methenyltetrahydrofolate cyclohydrolase: ADP71_01180; methenyltetrahydrofolate cyclohydrolase: ADP71_15960.
4) 10-Formyltetrahydrofolate <=> Tetrahydrofolate. Reaction R00943. No gene is listed for this step.

[Reaction sequence 2 (genes listed for only part of it)]
1) L-Methionine => S-Adenosyl-L-methionine. Orthophosphate + Diphosphate + S-Adenosyl-L-methionine <=> ATP + L-Methionine + H2O (R00177, EC 2.5.1.6). Catalysed by S-adenosylmethionine synthetase: ADP71_27780.
2) S-Adenosyl-L-methionine => S-Adenosyl-L-homocysteine. S-Adenosyl-L-methionine + DNA cytosine <=> S-Adenosyl-L-homocysteine + 5-Methylcytosine in DNA (R04858, EC 2.1.1.37). Catalysed by DNA (cytosine-5)-methyltransferase 1: ADP71_17500.
3) S-Adenosyl-L-homocysteine => L-Homocysteine. S-Adenosyl-L-homocysteine + H2O <=> Adenosine + L-Homocysteine (R00192, EC 3.13.2.1). Catalysed by adenosylhomocysteinase: ADP71_20340.
4) L-Serine + L-Homocysteine => L-Cystathionine. Reaction R01290. No gene is listed for this step.

[Further reactions]
* Tetrahydrofolate + N,N-Dimethylglycine => 5,10-Methylenetetrahydrofolate + Sarcosine. N,N-Dimethylglycine + Tetrahydrofolate + Oxygen <=> Sarcosine + 5,10-Methylenetetrahydrofolate + Hydrogen peroxide (R01564, EC 1.5.3.10). Catalysed by dimethylglycine oxidase: ADP71_15950.
* 5-Methyltetrahydrofolate <=> Tetrahydrofolate. 5-Methyltetrahydrofolate + L-Homocysteine <=> Tetrahydrofolate + L-Methionine (R00946, EC 2.1.1.13). Catalysed by 5-methyltetrahydrofolate--homocysteine methyltransferase: ADP71_30240.
* Tetrahydrofolate <=> 5,10-Methylenetetrahydrofolate. [Protein]-S8-aminomethyldihydrolipoyllysine + Tetrahydrofolate <=> Dihydrolipoylprotein + 5,10-Methylenetetrahydrofolate + Ammonia (R04125, EC 2.1.2.10). Catalysed by glycine cleavage system T protein (aminomethyltransferase): ADP71_32180.
* 5,10-Methylenetetrahydrofolate <=> Dihydrofolate. dUMP + 5,10-Methylenetetrahydrofolate <=> Dihydrofolate + dTMP (R02101, EC 2.1.1.45). Catalysed by thymidylate synthase: ADP71_05770.
* Dihydrofolate <=> Tetrahydrofolate. Tetrahydrofolate + NAD+ <=> Dihydrofolate + NADH + H+ (R00936, EC 1.5.1.3). Catalysed by dihydrofolate reductase: ADP71_05780.
* Dihydrofolate <=> Tetrahydrofolate. Tetrahydrofolate + NADP+ <=> Dihydrofolate + NADPH + H+ (R00939, EC 1.5.1.3). Catalysed by dihydrofolate reductase: ADP71_05780.
* 5,10-Methylenetetrahydrofolate => 5-Methyltetrahydrofolate. 5-Methyltetrahydrofolate + NAD+ <=> 5,10-Methylenetetrahydrofolate + NADH + H+ (R07168, EC 1.5.1.54). Catalysed by methylenetetrahydrofolate reductase (NADH): ADP71_32100.
* 5,10-Methenyltetrahydrofolate => Folinic acid. Folinic acid <=> 5,10-Methenyltetrahydrofolate + H2O (R02300, EC 2.1.2.10). Catalysed by glycine cleavage system T protein (aminomethyltransferase): ADP71_32180.
* Folinic acid => 5,10-Methenyltetrahydrofolate. ATP + Folinic acid + H+ <=> ADP + Orthophosphate + 5,10-Methenyltetrahydrofolate (R02301, EC 6.3.3.2). Catalysed by 5-formyltetrahydrofolate cyclo-ligase: ADP71_00740.
* 5,10-Methenyltetrahydrofolate => Tetrahydrofolate. 5'-Phosphoribosylglycinamide + 5,10-Methenyltetrahydrofolate + H2O <=> 5'-Phosphoribosyl-N-formylglycinamide + Tetrahydrofolate (R04326, EC 2.1.2.2). Catalysed by phosphoribosylglycinamide formyltransferase 1: ADP71_04250.
* 10-Formyltetrahydrofolate => Tetrahydrofolate. 10-Formyltetrahydrofolate + H2O <=> Formate + Tetrahydrofolate (R00944, EC 3.5.1.10). Catalysed by formyltetrahydrofolate deformylase: ADP71_13910, ADP71_15940, ADP71_32130.
* 10-Formyltetrahydrofolate <=> Tetrahydrofolate. 10-Formyltetrahydrofolate + 5'-Phosphoribosylglycinamide <=> Tetrahydrofolate + 5'-Phosphoribosyl-N-formylglycinamide (R04325, EC 2.1.2.2). Catalysed by phosphoribosylglycinamide formyltransferase 1: ADP71_04250.
* 10-Formyltetrahydrofolate <=> Tetrahydrofolate. 10-Formyltetrahydrofolate + 1-(5'-Phosphoribosyl)-5-amino-4-imidazolecarboxamide <=> Tetrahydrofolate + 1-(5'-Phosphoribosyl)-5-formamido-4-imidazolecarboxamide (R04560, EC 2.1.2.3). Catalysed by phosphoribosylaminoimidazolecarboxamide formyltransferase / IMP cyclohydrolase: ADP71_22980.
* Folate => Tetrahydrofolate. Tetrahydrofolate + 2 NAD+ <=> Folate + 2 NADH + 2 H+ (R00937, EC 1.5.1.3). Catalysed by dihydrofolate reductase: ADP71_05780.
* Folate => Tetrahydrofolate. Tetrahydrofolate + 2 NADP+ <=> Folate + 2 NADPH + 2 H+ (R00940, EC 1.5.1.3). Catalysed by dihydrofolate reductase: ADP71_05780.
* Folate <=> Dihydrofolate. Dihydrofolate + NAD+ <=> Folate + NADH + H+ (R02235, EC 1.5.1.3). Catalysed by dihydrofolate reductase: ADP71_05780.
* Folate <=> Dihydrofolate. Dihydrofolate + NADP+ <=> Folate + NADPH + H+ (R02236, EC 1.5.1.3). Catalysed by dihydrofolate reductase: ADP71_05780.

[Other genes on the map]
* ADP71_32250: decarboxylating glycine dehydrogenase [K00281; EC 1.4.4.2]
* ADP71_19400: pyridine nucleotide-disulfide oxidoreductase [K00382; EC 1.8.1.4]
* ADP71_26130: dihydrolipoyl dehydrogenase [K00382; EC 1.8.1.4]
* ADP71_26560: dihydrolipoyl dehydrogenase [K00382; EC 1.8.1.4]
* ADP71_32190: glycine cleavage system H protein [K02437]

Name of this pathway: One carbon pool by folate - Vitreoscilla sp. C1
KEGG pathway vit00670
Class: Metabolism > Metabolism of cofactors and vitamins

[Modules complete in this genome]
* Tetrahydrofolate biosynthesis, GTP => THF (M00126)
* Glycine cleavage system (M00621)
